L-histidine biosynthesis in Trabulsiella guamensis ATCC 49490

Class: Amino-acid biosynthesis. Proteins placed by automatic annotation (unreviewed entries).

Sub-pathway: L-histidine from 5-phospho-alpha-D-ribose 1-diphosphate
Step 1 of 9: ATP phosphoribosyltransferase (EC 2.4.2.17). Genes: hisG (GTGU_04550, A0A084ZLF5)
  1-(5-phospho-beta-D-ribosyl)-ATP + diphosphate = 5-phospho-alpha-D-ribose 1-diphosphate + ATP [RHEA:18473]
Step 3 of 9: phosphoribosyl-AMP cyclohydrolase (EC 3.5.4.19); phosphoribosyl-ATP diphosphatase (EC 3.6.1.31). Genes: hisE (GTGU_04543, A0A084ZLE8)
  1-(5-phospho-beta-D-ribosyl)-5'-AMP + H2O = 1-(5-phospho-beta-D-ribosyl)-5-[(5-phospho-beta-D-ribosylamino)methylideneamino]imidazole-4-carboxamide [RHEA:20049]
  1-(5-phospho-beta-D-ribosyl)-ATP + H2O = 1-(5-phospho-beta-D-ribosyl)-5'-AMP + diphosphate + H(+) [RHEA:22828]
Step 4 of 9: 1-(5-phosphoribosyl)-5-[(5-phosphoribosylamino)methylideneamino]imidazole-4-carboxamide isomerase (EC 5.3.1.16). Genes: hisA (GTGU_04545, A0A084ZLF0)
  1-(5-phospho-beta-D-ribosyl)-5-[(5-phospho-beta-D-ribosylamino)methylideneamino]imidazole-4-carboxamide = 5-[(5-phospho-1-deoxy-D-ribulos-1-ylimino)methylamino]-1-(5-phospho-beta-D-ribosyl)imidazole-4-carboxamide [RHEA:15469]
Step 5 of 9: imidazole glycerol-phosphate synthase (EC 4.3.2.10). Genes: hisF (GTGU_04544, A0A084ZLE9)
  5-[(5-phospho-1-deoxy-D-ribulos-1-ylimino)methylamino]-1-(5-phospho-beta-D-ribosyl)imidazole-4-carboxamide + L-glutamine = D-erythro-1-(imidazol-4-yl)glycerol 3-phosphate + 5-amino-1-(5-phospho-beta-D-ribosyl)imidazole-4-carboxamide + L-glutamate + H(+) [RHEA:24793]
Step 5 of 9: imidazole glycerol-phosphate synthase (EC 4.3.2.10); glutaminase (EC 3.5.1.2). Genes: hisH (GTGU_04546, A0A084ZLF1)
  5-[(5-phospho-1-deoxy-D-ribulos-1-ylimino)methylamino]-1-(5-phospho-beta-D-ribosyl)imidazole-4-carboxamide + L-glutamine = D-erythro-1-(imidazol-4-yl)glycerol 3-phosphate + 5-amino-1-(5-phospho-beta-D-ribosyl)imidazole-4-carboxamide + L-glutamate + H(+) [RHEA:24793]
  L-glutamine + H2O = L-glutamate + NH4(+) [RHEA:15889]
Step 6 of 9: imidazoleglycerol-phosphate dehydratase (EC 4.2.1.19); histidinol-phosphatase (EC 3.1.3.15). Genes: hisB (GTGU_04547, A0A084ZLF2)
  D-erythro-1-(imidazol-4-yl)glycerol 3-phosphate = 3-(imidazol-4-yl)-2-oxopropyl phosphate + H2O [RHEA:11040]
  L-histidinol phosphate + H2O = L-histidinol + phosphate [RHEA:14465]
Step 7 of 9: histidinol-phosphate transaminase (EC 2.6.1.9). Genes: hisC (GTGU_04548, A0A084ZLF3)
  L-histidinol phosphate + 2-oxoglutarate = 3-(imidazol-4-yl)-2-oxopropyl phosphate + L-glutamate [RHEA:23744]
Step 9 of 9: histidinol dehydrogenase (EC 1.1.1.23). Genes: hisD (GTGU_04549, A0A084ZLF4)
  L-histidinol + 2 NAD(+) + H2O = L-histidine + 2 NADH + 3 H(+) [RHEA:20641]
